Streptomycin biosynthesis in Thermoplasma acidophilum DSM 1728
Subsystem of KBase model GCF_000195915.1, a genome-scale metabolic model of Thermoplasma acidophilum DSM 1728. It holds 5 reactions and 1 gene.
The model file names no subsystems; reactions are grouped by the subsystem or pathway that their identifiers have in BiGG, VMH, KEGG or MetaCyc, so a group may be only a fragment of its pathway.

1. ATP:D-glucose 6-phosphotransferase (rxn00216_c0), EC 2.7.1.1, 2.7.1.2
   ATP + D-Glucose ⇌ ADP + H+ + D-glucose-6-phosphate  (cytosol)
   Genes: TA_RS04250

2. dTTP:alpha-D-glucose-1-phosphate thymidylyltransferase (rxn01675_c0), EC 2.7.7.24
   Glucose-1-phosphate + TTP → PPi + dTDPglucose  (cytosol)

3. dTDPglucose 4,6-hydro-lyase (rxn01997_c0), EC 4.2.1.46
   dTDPglucose → H2O + dTDP-4-oxo-6-deoxy-D-glucose  (cytosol)

4. dTDP-4-dehydro-6-deoxy-D-glucose 3,5-epimerase (rxn02000_c0), EC 5.1.3.13
   dTDP-4-oxo-6-deoxy-D-glucose → dTDP-4-oxo-L-rhamnose  (cytosol)

5. dTDP-6-deoxy-L-mannose:NADP+ 4-oxidoreductase (rxn02003_c0), EC 1.1.1.133
   NADPH + H+ + dTDP-4-oxo-L-rhamnose → NADP + dTDP-rhamnose  (cytosol)